L-cysteine degradation IV

Organism: Capsicum annuum
Source: CannuumCyc enzyme list, placed on PMN pathways by enzyme name (computationally predicted pathway/genome database)

Steps:
1. L-cysteine + an unsulfurated [sulfur carrier] => L-alanine + a sulfurated [sulfur carrier] (EC 2.8.1.7; RXN-12588)
   enzyme: cysteine desulfurase, encoded by CA10g15970, CA12g08250, CA12g08330, CA02g24620, CA05g19240, CA02g15210

Genes (6): CA10g15970, CA12g08250, CA12g08330, CA02g24620, CA05g19240, CA02g15210

Identifier: PWY-8452
Pathway class: L-cysteine Degradation
Evidence in the reference record: experimental
